A KEGG organism pathway
Organism: Aurantimicrobium minutum (Prokaryotes > Bacteria > Actinomycetota > Aurantimicrobium)
Genes are placed on KEGG's reference pathway by orthology. The organism may not use every step.
Only part of this genome's gene assignments is listed here.

Reactions
  OPC8-CoA => trans-2-Enoyl-OPC8-CoA. OPC8-CoA + FAD <=> trans-2-Enoyl-OPC8-CoA + FADH2 (R07888, EC 1.3.3.6). Catalysed by acyl-CoA oxidase: AUMI_112990.
  3-Oxo-OPC8-CoA => OPC6-CoA. OPC6-CoA + Acetyl-CoA <=> CoA + 3-Oxo-OPC8-CoA (R07891, EC 2.3.1.16). Catalysed by acetyl-CoA acyltransferase: AUMI_14920.
  OPC6-CoA => trans-2-Enoyl-OPC6-CoA. OPC6-CoA + FAD <=> trans-2-Enoyl-OPC6-CoA + FADH2 (R07892, EC 1.3.3.6). Catalysed by acyl-CoA oxidase: AUMI_112990.
  3-Oxo-OPC6-CoA => OPC4-CoA. OPC4-CoA + Acetyl-CoA <=> CoA + 3-Oxo-OPC6-CoA (R07895, EC 2.3.1.16). Catalysed by acetyl-CoA acyltransferase: AUMI_14920.
  OPC4-CoA => trans-2-Enoyl-OPC4-CoA. OPC4-CoA + FAD <=> trans-2-Enoyl-OPC4-CoA + FADH2 (R07896, EC 1.3.3.6). Catalysed by acyl-CoA oxidase: AUMI_112990.
  3-Oxo-OPC4-CoA => (+)-7-Isojasmonic acid CoA. (+)-7-Isojasmonic acid CoA + Acetyl-CoA <=> CoA + 3-Oxo-OPC4-CoA (R07899, EC 2.3.1.16). Catalysed by acetyl-CoA acyltransferase: AUMI_14920.

Name of this pathway: alpha-Linolenic acid metabolism - Aurantimicrobium minutum
KEGG pathway amin00592
Class: Metabolism > Lipid metabolism
